A KEGG organism pathway
Organism: Trinickia violacea (Prokaryotes > Bacteria > Betaproteobacteria > Trinickia)
Genes are placed on KEGG's reference pathway by orthology. The organism may not use every step.
Only part of this genome's gene assignments is listed here.

Genes:
- ligA (FAZ95_09075): DNA ligase (NAD+) [K01972; EC 6.5.1.2]
- polA (FAZ95_37470): DNA polymerase I [K02335; EC 2.7.7.7]
- dnaE (FAZ95_05675): DNA polymerase III subunit alpha [K02337; EC 2.7.7.7]
- FAZ95_11155: DNA polymerase III subunit delta' [K02341; EC 2.7.7.7]
- dnaQ (FAZ95_14160): DNA polymerase III subunit epsilon [K02342; EC 2.7.7.7]
- FAZ95_16535: DNA polymerase III subunit epsilon [K02342; EC 2.7.7.7]
- FAZ95_09885: DNA polymerase III subunit gamma/tau [K02343; EC 2.7.7.7]
- ssb (FAZ95_02530): single-strand DNA-binding protein [K03111]
- rnhA (FAZ95_14155): ribonuclease HI [K03469; EC 3.1.26.4]
- rnhB (FAZ95_09170): ribonuclease HII [K03470; EC 3.1.26.4]

Name of this pathway: DNA replication - Trinickia violacea
KEGG pathway tvl03030
Class: Genetic Information Processing > Replication and repair
